A KEGG organism pathway
Organism: Nosocomiicoccus massiliensis (Prokaryotes > Bacteria > Bacilli > Nosocomiicoccus)
The steps and any description are KEGG's general ones. This genome's genes are matched to them by orthology.

Reactions:
Phosphatidate => CDP-diacylglycerol. CTP + Phosphatidate <=> Diphosphate + CDP-diacylglycerol (R01799, EC 2.7.7.41). Catalysed by phosphatidate cytidylyltransferase: CJ229_000740.
1,2-Diacyl-sn-glycerol => Phosphatidate. ATP + 1,2-Diacyl-sn-glycerol <=> ADP + Phosphatidate (R02240, EC 2.7.1.107). Catalysed by diacylglycerol kinase (ATP): CJ229_004080.
sn-Glycero-3-phosphocholine => sn-Glycerol 3-phosphate + Choline. sn-Glycero-3-phosphocholine + H2O <=> Choline + sn-Glycerol 3-phosphate (R01030, EC 3.1.4.46). Catalysed by glycerophosphoryl diester phosphodiesterase: CJ229_000160.
sn-Glycerol 3-phosphate <=> Glycerone phosphate. sn-Glycerol 3-phosphate + NAD+ <=> Glycerone phosphate + NADH + H+ (R00842, EC 1.1.1.94). Catalysed by glycerol-3-phosphate dehydrogenase (NAD(P)+): CJ229_001930.
1-Acyl-sn-glycerol 3-phosphate => Phosphatidate. Phosphatidate + CoA <=> 1-Acyl-sn-glycerol 3-phosphate + Acyl-CoA (R02241, EC 2.3.1.51). Catalysed by 1-acyl-sn-glycerol-3-phosphate acyltransferase: CJ229_001915.
sn-Glycerol 1-phosphate => Heptaprenylglyceryl phosphate. sn-Glycerol 1-phosphate + all-trans-Heptaprenyl diphosphate <=> Heptaprenylglyceryl phosphate + Diphosphate (R12699, EC 2.5.1.-). Catalysed by heptaprenylglyceryl phosphate synthase: CJ229_004120.
Heptaprenylglycerol => Diacetylheptaprenylglycerol. Heptaprenylglycerol + 2 Acetyl-CoA <=> Diacetylheptaprenylglycerol + 2 CoA (R12701, EC 2.3.1.-). Catalysed by heptaprenylglycerol acetyltransferase: CJ229_007830.
sn-Glycerol 3-phosphate <=> Glycerone phosphate. sn-Glycerol 3-phosphate + NADP+ <=> Glycerone phosphate + NADPH + H+ (R00844, EC 1.1.1.94). Catalysed by glycerol-3-phosphate dehydrogenase (NAD(P)+): CJ229_001930.
sn-Glycerol 3-phosphate => CDP-glycerol. CTP + sn-Glycerol 3-phosphate <=> Diphosphate + CDP-glycerol (R00856, EC 2.7.7.39). Catalysed by glycerol-3-phosphate cytidylyltransferase: tagD (CJ229_008660).
sn-Glycerol 3-phosphate => 1-Acyl-sn-glycerol 3-phosphate. Acyl phosphate + sn-Glycerol 3-phosphate <=> 1-Acyl-sn-glycerol 3-phosphate + Orthophosphate (R12241, EC 2.3.1.275). Catalysed by acyl phosphate:glycerol-3-phosphate acyltransferase: plsY (CJ229_002360).
sn-Glycero-3-phosphoethanolamine => Ethanolamine + sn-Glycerol 3-phosphate. sn-Glycero-3-phosphoethanolamine + H2O <=> Ethanolamine + sn-Glycerol 3-phosphate (R01470, EC 3.1.4.46). Catalysed by glycerophosphoryl diester phosphodiesterase: CJ229_000160.
CDP-diacylglycerol => Phosphatidylglycerophosphate. CDP-diacylglycerol + sn-Glycerol 3-phosphate <=> CMP + Phosphatidylglycerophosphate (R01801, EC 2.7.8.5). Catalysed by CDP-diacylglycerol---glycerol-3-phosphate 3-phosphatidyltransferase: pgsA (CJ229_000850).
Phosphatidylglycerophosphate => Phosphatidylglycerol. Phosphatidylglycerophosphate + H2O <=> Phosphatidylglycerol + Orthophosphate (R02029, EC 3.1.3.27). Catalysed by phosphatidylglycerophosphatase: CJ229_001330.
Phosphatidylglycerol => Cardiolipin. 2 Phosphatidylglycerol <=> Cardiolipin + Glycerol (R07390, EC 2.7.8.-). Catalysed by cardiolipin synthase A/B: cls (CJ229_004595).

Other genes on the map:
CJ229_002995: alpha/beta hydrolase [K01048; EC 3.1.1.5]

The pathway described above: Glycerophospholipid metabolism - Nosocomiicoccus massiliensis
KEGG pathway nmy00564
Class: Metabolism > Lipid metabolism
